baicalein degradation (hydrogen peroxide detoxification)

Organism: Zea mays HP301
Source: MaizeGDB_E2P2_HP301 E2P2 pathway table (computationally predicted pathway/genome database)

Reaction steps:
1. baicalin + H2O => baicalein + D-glucopyranuronate (EC 3.2.1.167; RXN-11760)
   no enzyme is linked to this step in the database
2. baicalein + hydrogen peroxide => 6,7-dehydrobaicalein + 2 H2O (EC 1.11.1.7; RXN-14240)
   enzyme: peroxidase, encoded by Zm00027ab001650, Zm00027ab004610, Zm00027ab010170, Zm00027ab010180, Zm00027ab010190, Zm00027ab018040, Zm00027ab018060, Zm00027ab020850, Zm00027ab021940, Zm00027ab024020, Zm00027ab024750, Zm00027ab025420, Zm00027ab025580, Zm00027ab037150, Zm00027ab043510, Zm00027ab043520, Zm00027ab047370, Zm00027ab053980, Zm00027ab058750, Zm00027ab058760, Zm00027ab068180, Zm00027ab068580, Zm00027ab076320, Zm00027ab076330, Zm00027ab076350, Zm00027ab076360, Zm00027ab080560, Zm00027ab083340, Zm00027ab089760, Zm00027ab096240, Zm00027ab103070, Zm00027ab110450, Zm00027ab110460, Zm00027ab110470, Zm00027ab111910, Zm00027ab111920, Zm00027ab118680, Zm00027ab129580, Zm00027ab129930, Zm00027ab131070, Zm00027ab131080, Zm00027ab131090, Zm00027ab132180, Zm00027ab132220, Zm00027ab140420, Zm00027ab142000, Zm00027ab142010, Zm00027ab153080, Zm00027ab159500, Zm00027ab170750, Zm00027ab183300, Zm00027ab197880, Zm00027ab198370, Zm00027ab198380, Zm00027ab208670, Zm00027ab211480, Zm00027ab218210, Zm00027ab226770, Zm00027ab228490, Zm00027ab229310, Zm00027ab230360, Zm00027ab230380, Zm00027ab230390, Zm00027ab230400, Zm00027ab230430, Zm00027ab243330, Zm00027ab243340, Zm00027ab243380, Zm00027ab243390, Zm00027ab245400, Zm00027ab255970, Zm00027ab258740, Zm00027ab265140, Zm00027ab270260, Zm00027ab281490, Zm00027ab285940, Zm00027ab286370, Zm00027ab287460, Zm00027ab287470, Zm00027ab296920, Zm00027ab296930, Zm00027ab303330, Zm00027ab303340, Zm00027ab303360, Zm00027ab303370, Zm00027ab309880, Zm00027ab317060, Zm00027ab317070, Zm00027ab320370, Zm00027ab320450, Zm00027ab326690, Zm00027ab330660, Zm00027ab333650, Zm00027ab333700, Zm00027ab333710, Zm00027ab333720, Zm00027ab333740, Zm00027ab333750, Zm00027ab335320, Zm00027ab335330, Zm00027ab335340, Zm00027ab335360, Zm00027ab337010, Zm00027ab337870, Zm00027ab338170, Zm00027ab338180, Zm00027ab343000, Zm00027ab345100, Zm00027ab345120, Zm00027ab346830, Zm00027ab350030, Zm00027ab352260, Zm00027ab353600, Zm00027ab353610, Zm00027ab355320, Zm00027ab359870, Zm00027ab359880, Zm00027ab386100, Zm00027ab386110, Zm00027ab387260, Zm00027ab388540, Zm00027ab388580, Zm00027ab388590, Zm00027ab392070, Zm00027ab395870, Zm00027ab395890, Zm00027ab398670, Zm00027ab400110, Zm00027ab404470, Zm00027ab408440, Zm00027ab416500, Zm00027ab418230, Zm00027ab423840, Zm00027ab423850, Zm00027ab423870, Zm00027ab423880, Zm00027ab423930, Zm00027ab423940, Zm00027ab423950, Zm00027ab429270, Zm00027ab432440, Zm00027ab437840, Zm00027ab440950

Genes (143): Zm00027ab001650, Zm00027ab004610, Zm00027ab010170, Zm00027ab010180, Zm00027ab010190, Zm00027ab018040, Zm00027ab018060, Zm00027ab020850, Zm00027ab021940, Zm00027ab024020, Zm00027ab024750, Zm00027ab025420, Zm00027ab025580, Zm00027ab037150, Zm00027ab043510, Zm00027ab043520, Zm00027ab047370, Zm00027ab053980, Zm00027ab058750, Zm00027ab058760, Zm00027ab068180, Zm00027ab068580, Zm00027ab076320, Zm00027ab076330, Zm00027ab076350, Zm00027ab076360, Zm00027ab080560, Zm00027ab083340, Zm00027ab089760, Zm00027ab096240, Zm00027ab103070, Zm00027ab110450, Zm00027ab110460, Zm00027ab110470, Zm00027ab111910, Zm00027ab111920, Zm00027ab118680, Zm00027ab129580, Zm00027ab129930, Zm00027ab131070, Zm00027ab131080, Zm00027ab131090, Zm00027ab132180, Zm00027ab132220, Zm00027ab140420, Zm00027ab142000, Zm00027ab142010, Zm00027ab153080, Zm00027ab159500, Zm00027ab170750, Zm00027ab183300, Zm00027ab197880, Zm00027ab198370, Zm00027ab198380, Zm00027ab208670, Zm00027ab211480, Zm00027ab218210, Zm00027ab226770, Zm00027ab228490, Zm00027ab229310, Zm00027ab230360, Zm00027ab230380, Zm00027ab230390, Zm00027ab230400, Zm00027ab230430, Zm00027ab243330, Zm00027ab243340, Zm00027ab243380, Zm00027ab243390, Zm00027ab245400, Zm00027ab255970, Zm00027ab258740, Zm00027ab265140, Zm00027ab270260, Zm00027ab281490, Zm00027ab285940, Zm00027ab286370, Zm00027ab287460, Zm00027ab287470, Zm00027ab296920, Zm00027ab296930, Zm00027ab303330, Zm00027ab303340, Zm00027ab303360, Zm00027ab303370, Zm00027ab309880, Zm00027ab317060, Zm00027ab317070, Zm00027ab320370, Zm00027ab320450, Zm00027ab326690, Zm00027ab330660, Zm00027ab333650, Zm00027ab333700, Zm00027ab333710, Zm00027ab333720, Zm00027ab333740, Zm00027ab333750, Zm00027ab335320, Zm00027ab335330, Zm00027ab335340, Zm00027ab335360, Zm00027ab337010, Zm00027ab337870, Zm00027ab338170, Zm00027ab338180, Zm00027ab343000, Zm00027ab345100, Zm00027ab345120, Zm00027ab346830, Zm00027ab350030, Zm00027ab352260, Zm00027ab353600, Zm00027ab353610, Zm00027ab355320, Zm00027ab359870, Zm00027ab359880, Zm00027ab386100, Zm00027ab386110, Zm00027ab387260, Zm00027ab388540, Zm00027ab388580, Zm00027ab388590, Zm00027ab392070, Zm00027ab395870, Zm00027ab395890, Zm00027ab398670, Zm00027ab400110, Zm00027ab404470, Zm00027ab408440, Zm00027ab416500, Zm00027ab418230, Zm00027ab423840, Zm00027ab423850, Zm00027ab423870, Zm00027ab423880, Zm00027ab423930, Zm00027ab423940, Zm00027ab423950, Zm00027ab429270, Zm00027ab432440, Zm00027ab437840, Zm00027ab440950

Identifier: PWY-7214
Pathway class: Phenylpropanoid Derivative Degradation; Reactive Oxygen Species Degradation
Linked pathways: baicalin -> baicalein metabolism
Expected taxonomic range: Viridiplantae
Expected taxonomic range: Viridiplantae
References: PMID 12232215, 2152793, 20870416, 8593473, 10858442, 9575222, 10473572, 2643477

Summary (from the reference record of this pathway):
The degradation of baicalein, a main flavone found in the genus Scutellaria, is part of a novel and rapid detoxification process of hydrogen peroxide generated in oxidative bursts. Oxidative bursts are caused by mechanical damage or pathogen attacks and constitute a first response in plant defense [PMID 12232215]. Reactive oxygen species (ROS) are known to inhibit spore germination of fungal pathogens and are generally recognized for lowering pathogen viability. However, if not maintained at a non-lethal level hydrogen peroxide may cause irreparable oxidative damage to its host. Except for the hypersensitive response, which causes the death of host cells and creates a barrier against pathogens [PMID 2152793], plants need to keep a low level of ROS through the enzymatic action of peroxidases and catalases [PMID 20870416]. The first step in the pathway is the deglucuronidation of baicalin to baicalein catalyzed by the baicalin β-D-glucuronidase (baicalinase) (see baicalein metabolism), [PMID 8593473], [PMID 10858442]. This reaction produces baicalein which is an potent antifungal and antiviral agent. In addition baicalein is, besides luteolin, also the only substrate for anionic cell-wall associated peroxidases which catalyze its oxidation to 6,7-dehydrobaicalein. Three baicalein specific peroxidases have been cloned and characterized to date [PMID 9575222] [PMID 10473572]. Peroxidase 1 is special in a sense that, upon stress, it not only acts as an enzyme but also as an structural protein that covalently cross-links with lignincellulose and in doing so reinforces the stability of the cell wall. In the presence of hydrogen peroxide peroxidase 1 becomes insoluble, hence, acts like defense-related structural proteins (extensins and proline-rich proteins) [PMID 2643477]. This reaction is catalyzed by peroxidase itself and efficiently consummates hydrogen peroxide. The other two baicalein specific peroxidases (peroxidase 2 and 3) remain soluble upon stress, hence act not as structural proteins but also efficiently detoxify hydrogen peroxide. The pathway is activated in a short time after exposure to stress. It was proposed that the constitutive presence of the peroxidases and the substrates, i.e. baicalein allow for such a rapid response as the peroxidases are not up-regulated under stress [PMID 10473572].
